Organism: Limimaricola cinnabarinus LL-001. Proteins placed by automatic annotation (unreviewed entries).

Sub-pathway: L-glutamate 5-semialdehyde from L-glutamate
Step 1 of 2: glutamate 5-kinase (EC 2.7.2.11). Genes: proB (MBELCI_2159, U2Z4V0)
  L-glutamate + ATP = L-glutamyl 5-phosphate + ADP [RHEA:14877]
Step 2 of 2: glutamate-5-semialdehyde dehydrogenase (EC 1.2.1.41). Genes: proA (MBELCI_2160, U3AMY6)
  L-glutamate 5-semialdehyde + phosphate + NADP(+) = L-glutamyl 5-phosphate + NADPH + H(+) [RHEA:19541]

Sub-pathway: L-proline from L-glutamate 5-semialdehyde
Step 1 of 1: pyrroline-5-carboxylate reductase (EC 1.5.1.2). Genes: proC (MBELCI_2749, U2Z6K4)
  L-proline + NADP(+) = (S)-1-pyrroline-5-carboxylate + NADPH + 2 H(+) [RHEA:14109]
  L-proline + NAD(+) = (S)-1-pyrroline-5-carboxylate + NADH + 2 H(+) [RHEA:14105]

Pathway: L-proline biosynthesis (amino-acid biosynthesis) in Limimaricola cinnabarinus LL-001.
